Sulfur metabolism in Nocardia jiangxiensis NBRC 101359
Subsystem of EMBL GEMs Nocardia jiangxiensis NBRC 101359, a genome-scale metabolic model of Nocardia jiangxiensis NBRC 101359. It holds 4 reactions and 4 genes.
The model file names no subsystems; reactions are grouped by the subsystem or pathway that their identifiers have in BiGG, VMH, KEGG or MetaCyc, so a group may be only a fragment of its pathway.

reaction | equation | compartment | EC | gene rule | PMID
FMNH2 dependent monooxygenase | Reduced FMN + O2 + Taurine => Aminoacetaldehyde + FMN + H+ + H2O + Sulfite | cytosol | - | WP_040817481.1 | -
Aminoacetaldehyde oxidation | Aminoacetaldehyde + H2O + NAD+ => Glycine + 2 H+ + NADH | cytosol | - | WP_040822109.1 | -
MSHAMID | H2O + Bimane conjugated mycothiol (mtb) => 1D-myo-inositol 2-deoxy-D-glucopyranoside + Acetyl-cystine-bimane | cytosol | - | WP_051193650.1 | -
Mycothiol synthase | Acetyl-CoA + Cys-1D-myo-inositol 2-deoxy-D-glucopyranoside => CoA + Mycothiol (reduced) | cytosol | - | WP_051192623.1 | -

Genes: WP_040822109.1, WP_040817481.1, WP_051193650.1, WP_051192623.1